Fatty acid beta-oxidation in Streptomyces cinnamoneus

Class: Lipid metabolism. Proteins placed by automatic annotation (unreviewed entries).

Member: 3-hydroxyacyl-CoA dehydrogenase (EC 1.1.1.35). Genes: BLA24_31530 (A0A2G1X9Z5), BLA24_32925 (A0A2G1XAH8)
  a (3S)-3-hydroxyacyl-CoA + NAD(+) = a 3-oxoacyl-CoA + NADH + H(+) [RHEA:22432]
